L-methionine biosynthesis via de novo pathway in Halanaerobium saccharolyticum subsp. saccharolyticum DSM 6643

Class: Amino-acid biosynthesis. Proteins placed by automatic annotation (unreviewed entries).

Sub-pathway: L-homoserine from L-aspartate
Step 1 of 3: aspartate kinase (EC 2.7.2.4). Genes: HSACCH_01165 (M5EDT2)
  L-aspartate + ATP = 4-phospho-L-aspartate + ADP [RHEA:23776]
Step 2 of 3: aspartate-semialdehyde dehydrogenase (EC 1.2.1.11). Genes: asd (HSACCH_01148, M5E0J3)
  L-aspartate 4-semialdehyde + phosphate + NADP(+) = 4-phospho-L-aspartate + NADPH + H(+) [RHEA:24284]
Step 3 of 3: homoserine dehydrogenase (EC 1.1.1.3). Genes: HSACCH_01166 (M5DZJ8), HSACCH_02638 (M5E4E1)
  L-homoserine + NADP(+) = L-aspartate 4-semialdehyde + NADPH + H(+) [RHEA:15761]

Sub-pathway: L-methionine from L-homocysteine (MetH route)
Step 1 of 1: methionine synthase (EC 2.1.1.13). Genes: HSACCH_00470 (M5DYI2)
  (6S)-5-methyl-5,6,7,8-tetrahydrofolate + L-homocysteine = (6S)-5,6,7,8-tetrahydrofolate + L-methionine [RHEA:11172]

Sub-pathway: O-acetyl-L-homoserine from L-homoserine
Step 1 of 1: homoserine O-acetyltransferase (EC 2.3.1.31). Genes: metAA (HSACCH_00551, M5EC03)
  L-homoserine + acetyl-CoA = O-acetyl-L-homoserine + CoA [RHEA:13701]
